Cell division > plastid division > plastid separation > regulatory protein (CRL)
Arabidopsis thaliana, MapMan bin assignment (MapMan store resource 532)

Identifier: 13.5.4.2
Parent bin: Cell division > plastid division > plastid separation

Genes assigned to this bin (1):
- CRL (crumpled leaf)
